One subsystem of EMBL GEMs Filomicrobium insigne CGMCC 1 6497, a genome-scale metabolic model of Filomicrobium insigne CGMCC 1 6497: 117 reactions and 16 genes.
The model file names no subsystems; reactions are grouped by the subsystem or pathway that their identifiers have in BiGG, VMH, KEGG or MetaCyc, so a group may be only a fragment of its pathway.

reaction | equation | compartment | EC | gene rule | PMID
Acyl-(acyl carrier protein):phosphate acyltransferase (C12:0) | Dodecanoyl-ACP (n-C12:0ACP) + H+ + Phosphate → Acyl carrier protein + Dodecanoly-phosphate (n-C12:0) | cytosol | - | WP_046479103.1 or (WP_046478571.1 and WP_046479103.1) | -
Acyl-phosphate:glycerol-3-phosphate acyltransferase (C12:0) | Dodecanoly-phosphate (n-C12:0) + Glycerol 3-phosphate → 1-dodecanoyl-sn-glycerol 3-phosphate + H+ + Phosphate | cytosol | - | WP_046475923.1 | -
1-tetradecanoyl-sn-glycerol 3-phosphate O-acyltransferase (n-C12:0) | 1-dodecanoyl-sn-glycerol 3-phosphate + Dodecanoyl-ACP (n-C12:0ACP) → Acyl carrier protein + 1,2-didodecanoyl-sn-glycerol 3-phosphate | cytosol | 2.3.1.51 | WP_090225873.1 | -
CDP-diacylglycerol synthetase (n-C12:0) | CTP + H+ + 1,2-didodecanoyl-sn-glycerol 3-phosphate → CDP-1,2-didodecanoylglycerol + Diphosphate | cytosol | 2.7.7.41 | WP_090229201.1 | -
Phosphatidylglycerol synthase (n-C12:0) | CDP-1,2-didodecanoylglycerol + Glycerol 3-phosphate → CMP + H+ + Phosphatidylglycerophosphate (didodecanoyl, n-C12:0) | cytosol | 2.7.8.5 | WP_046479741.1 or WP_090228058.1 | -
Phosphatidylserine syntase (n-C12:0) | CDP-1,2-didodecanoylglycerol + L-Serine → CMP + H+ + Phosphatidylserine (didodecanoyl, n-C12:0) | cytosol | 2.7.8.8 | - | -
Phosphatidylserine decarboxylase (n-C12:0) | H+ + Phosphatidylserine (didodecanoyl, n-C12:0) → CO2 + Phosphatidylethanolamine (didodecanoyl, n-C12:0) | cytosol | 4.1.1.65 | WP_046479618.1 | -
Acyl-(acyl carrier protein):phosphate acyltransferase (C14:0) | H+ + Myristoyl-ACP (n-C14:0ACP) + Phosphate → Acyl carrier protein + Tetradecanoyl-phosphate (n-C14:0) | cytosol | - | WP_046479103.1 or (WP_046478571.1 and WP_046479103.1) | -
Acyl-phosphate:glycerol-3-phosphate acyltransferase (C14:0) | Glycerol 3-phosphate + Tetradecanoyl-phosphate (n-C14:0) → 1-tetradecanoyl-sn-glycerol 3-phosphate + H+ + Phosphate | cytosol | - | WP_046475923.1 | -
1-tetradecanoyl-sn-glycerol 3-phosphate O-acyltransferase (n-C14:0) | 1-tetradecanoyl-sn-glycerol 3-phosphate + Myristoyl-ACP (n-C14:0ACP) → Acyl carrier protein + 1,2-ditetradecanoyl-sn-glycerol 3-phosphate | cytosol | 2.3.1.51 | WP_090225873.1 | -
CDP-diacylglycerol synthetase (n-C14:0) | CTP + H+ + 1,2-ditetradecanoyl-sn-glycerol 3-phosphate → CDP-1,2-ditetradecanoylglycerol + Diphosphate | cytosol | 2.7.7.41 | WP_090229201.1 | -
Phosphatidylglycerol synthase (n-C14:0) | CDP-1,2-ditetradecanoylglycerol + Glycerol 3-phosphate → CMP + H+ + Phosphatidylglycerophosphate (ditetradecanoyl, n-C14:0) | cytosol | - | WP_046479741.1 or WP_090228058.1 | -
Phosphatidylserine syntase (n-C14:0) | CDP-1,2-ditetradecanoylglycerol + L-Serine → CMP + H+ + Phosphatidylserine (ditetradecanoyl, n-C14:0) | cytosol | - | - | -
Phosphatidylserine decarboxylase (n-C14:0) | H+ + Phosphatidylserine (ditetradecanoyl, n-C14:0) → CO2 + Phosphatidylethanolamine (ditetradecanoyl, n-C14:0) | cytosol | - | WP_046479618.1 | -
Acyl-(acyl carrier protein):phosphate acyltransferase (C14:1) | H+ + Phosphate + Cis-tetradec-7-enoyl-[acyl-carrier protein] (n-C14:1) → Acyl carrier protein + Tetradecanoyl-phosphate (n-C14:1) | cytosol | - | WP_046479103.1 or (WP_046478571.1 and WP_046479103.1) | -
Acyl-phosphate:glycerol-3-phosphate acyltransferase (C14:1) | Glycerol 3-phosphate + Tetradecanoyl-phosphate (n-C14:1) → 1-tetradec-7-enoyl-sn-glycerol 3-phosphate + H+ + Phosphate | cytosol | - | WP_046475923.1 | -
1-tetradec-7-enoyl-sn-glycerol 3-phosphate O-acyltransferase (n-C14:1) | 1-tetradec-7-enoyl-sn-glycerol 3-phosphate + Cis-tetradec-7-enoyl-[acyl-carrier protein] (n-C14:1) → Acyl carrier protein + 1,2-ditetradec-7-enoyl-sn-glycerol 3-phosphate | cytosol | 2.3.1.51 | WP_090225873.1 | -
CDP-diacylglycerol synthetase (n-C14:1) | CTP + H+ + 1,2-ditetradec-7-enoyl-sn-glycerol 3-phosphate → CDP-1,2-ditetradec-7-enoylglycerol + Diphosphate | cytosol | 2.7.7.41 | WP_090229201.1 | -
Phosphatidylglycerol synthase (n-C14:1) | CDP-1,2-ditetradec-7-enoylglycerol + Glycerol 3-phosphate → CMP + H+ + Phosphatidylglycerophosphate (ditetradec-7-enoyl, n-C14:1) | cytosol | - | WP_046479741.1 or WP_090228058.1 | -
Phosphatidylserine syntase (n-C14:1) | CDP-1,2-ditetradec-7-enoylglycerol + L-Serine → CMP + H+ + Phosphatidylserine (ditetradec-7-enoyl, n-C14:1) | cytosol | - | - | -
Phosphatidylserine decarboxylase (n-C14:1) | H+ + Phosphatidylserine (ditetradec-7-enoyl, n-C14:1) → CO2 + Phosphatidylethanolamine (ditetradec-7-enoyl, n-C14:1) | cytosol | - | WP_046479618.1 | -
Acyl-(acyl carrier protein):phosphate acyltransferase (C16:0) | H+ + Palmitoyl-ACP (n-C16:0ACP) + Phosphate → Acyl carrier protein + Hexadecanoyl-phosphate (n-C16:0) | cytosol | - | WP_046479103.1 or (WP_046478571.1 and WP_046479103.1) | -
Acyl-phosphate:glycerol-3-phosphate acyltransferase (C16:0) | Glycerol 3-phosphate + Hexadecanoyl-phosphate (n-C16:0) → 1-hexadecanoyl-sn-glycerol 3-phosphate + H+ + Phosphate | cytosol | - | WP_046475923.1 | -
1-hexadecanoyl-sn-glycerol 3-phosphate O-acyltransferase (n-C16:0) | 1-hexadecanoyl-sn-glycerol 3-phosphate + Palmitoyl-ACP (n-C16:0ACP) → Acyl carrier protein + 1,2-dihexadecanoyl-sn-glycerol 3-phosphate | cytosol | 2.3.1.51 | WP_090225873.1 or WP_090226485.1 | -
CDP-diacylglycerol synthetase (n-C16:0) | CTP + H+ + 1,2-dihexadecanoyl-sn-glycerol 3-phosphate → CDP-1,2-dihexadecanoylglycerol + Diphosphate | cytosol | 2.7.7.41 | WP_090229201.1 | -
CDPPT160 | CDP-1,2-dihexadecanoylglycerol + Myo-Inositol → CMP + H+ + Phosphatidyl 1D myo inositol | cytosol | - | - | -
Phosphatidylglycerol synthase (n-C16:0) | CDP-1,2-dihexadecanoylglycerol + Glycerol 3-phosphate → CMP + H+ + Phosphatidylglycerophosphate (dihexadecanoyl, n-C16:0) | cytosol | 2.7.8.5 | WP_046479741.1 or WP_090228058.1 | -
Phosphatidylserine syntase (n-C16:0) | CDP-1,2-dihexadecanoylglycerol + L-Serine → CMP + H+ + Phosphatidylserine (dihexadecanoyl, n-C16:0) | cytosol | 2.7.8.8 | - | -
Phosphatidylserine decarboxylase (n-C16:0) | H+ + Phosphatidylserine (dihexadecanoyl, n-C16:0) → CO2 + Phosphatidylethanolamine (dihexadecanoyl, n-C16:0) | cytosol | 4.1.1.65 | WP_046479618.1 | -
Acyl-(acyl carrier protein):phosphate acyltransferase (C16:1) | H+ + Cis-hexadec-9-enoyl-[acyl-carrier protein] (n-C16:1) + Phosphate → Acyl carrier protein + Hexadecanoyl-phosphate (n-C16:1) | cytosol | - | WP_046479103.1 or (WP_046478571.1 and WP_046479103.1) | -
Acyl-phosphate:glycerol-3-phosphate acyltransferase (C16:1) | Glycerol 3-phosphate + Hexadecanoyl-phosphate (n-C16:1) → 1-hexadec-9-enoyl-sn-glycerol 3-phosphate + H+ + Phosphate | cytosol | - | WP_046475923.1 | -
1-hexadec-7-enoyl-sn-glycerol 3-phosphate O-acyltransferase (n-C16:1) | 1-hexadec-9-enoyl-sn-glycerol 3-phosphate + Cis-hexadec-9-enoyl-[acyl-carrier protein] (n-C16:1) → Acyl carrier protein + 1,2-dihexadec-9-enoyl-sn-glycerol 3-phosphate | cytosol | 2.3.1.51 | WP_090225873.1 | -
CDP-diacylglycerol synthetase (n-C16:1) | CTP + H+ + 1,2-dihexadec-9-enoyl-sn-glycerol 3-phosphate → CDP-1,2-dihexadec-9-enoylglycerol + Diphosphate | cytosol | 2.7.7.41 | WP_090229201.1 | -
Phosphatidylglycerol synthase (n-C16:1) | CDP-1,2-dihexadec-9-enoylglycerol + Glycerol 3-phosphate → CMP + H+ + Phosphatidylglycerophosphate (dihexadec-9-enoyl, n-C16:1) | cytosol | 2.7.8.5 | WP_046479741.1 or WP_090228058.1 | -
Phosphatidylserine syntase (n-C16:1) | CDP-1,2-dihexadec-9-enoylglycerol + L-Serine → CMP + H+ + Phosphatidylserine (dihexadec-9-enoyl, n-C16:1) | cytosol | 2.7.8.8 | - | -
Phosphatidylserine decarboxylase (n-C16:1) | H+ + Phosphatidylserine (dihexadec-9-enoyl, n-C16:1) → CO2 + Phosphatidylethanolamine (dihexadec-9enoyl, n-C16:1) | cytosol | 4.1.1.65 | WP_046479618.1 | -
Acyl-(acyl carrier protein):phosphate acyltransferase (C18:0) | H+ + Octadecanoyl-ACP (n-C18:0ACP) + Phosphate → Acyl carrier protein + Octadecanoyl-phosphate (n-C18:0) | cytosol | - | WP_046479103.1 or (WP_046478571.1 and WP_046479103.1) | -
Acyl-phosphate:glycerol-3-phosphate acyltransferase (C18:0) | Glycerol 3-phosphate + Octadecanoyl-phosphate (n-C18:0) → 1-octadecanoyl-sn-glycerol 3-phosphate + H+ + Phosphate | cytosol | - | WP_046475923.1 | -
1-octadecanoyl-sn-glycerol 3-phosphate O-acyltransferase (n-C18:0) | 1-octadecanoyl-sn-glycerol 3-phosphate + Octadecanoyl-ACP (n-C18:0ACP) → Acyl carrier protein + 1,2-dioctadecanoyl-sn-glycerol 3-phosphate | cytosol | 2.3.1.51 | WP_090225873.1 | -
CDP-diacylglycerol synthetase (n-C18:0) | CTP + H+ + 1,2-dioctadecanoyl-sn-glycerol 3-phosphate → CDP-1,2-dioctadecanoylglycerol + Diphosphate | cytosol | 2.7.7.41 | WP_090229201.1 | -
Phosphatidylglycerol synthase (n-C18:0) | CDP-1,2-dioctadecanoylglycerol + Glycerol 3-phosphate → CMP + H+ + Phosphatidylglycerophosphate (dioctadecanoyl, n-C18:0) | cytosol | 2.7.8.5 | WP_046479741.1 or WP_090228058.1 | -
Phosphatidylserine syntase (n-C18:0) | CDP-1,2-dioctadecanoylglycerol + L-Serine → CMP + H+ + Phosphatidylserine (dioctadecanoyl, n-C18:0) | cytosol | 2.7.8.8 | - | -
Phosphatidylserine decarboxylase (n-C18:0) | H+ + Phosphatidylserine (dioctadecanoyl, n-C18:0) → CO2 + Phosphatidylethanolamine (dioctadecanoyl, n-C18:0) | cytosol | 4.1.1.65 | WP_046479618.1 | -
Acyl-(acyl carrier protein):phosphate acyltransferase (C18:1) | H+ + Cis-octadec-11-enoyl-[acyl-carrier protein] (n-C18:1) + Phosphate → Acyl carrier protein + Octadecanoyl-phosphate (n-C18:1) | cytosol | - | WP_046479103.1 or (WP_046478571.1 and WP_046479103.1) | -
Acyl-phosphate:glycerol-3-phosphate acyltransferase (C18:1) | Glycerol 3-phosphate + Octadecanoyl-phosphate (n-C18:1) → 1-octadec-11-enoyl-sn-glycerol 3-phosphate + H+ + Phosphate | cytosol | - | WP_046475923.1 | -
1-octadec-7-enoyl-sn-glycerol 3-phosphate O-acyltransferase (n-C18:1) | 1-octadec-11-enoyl-sn-glycerol 3-phosphate + Cis-octadec-11-enoyl-[acyl-carrier protein] (n-C18:1) → Acyl carrier protein + 1,2-dioctadec-11-enoyl-sn-glycerol 3-phosphate | cytosol | 2.3.1.51 | WP_090225873.1 | -
CDP-diacylglycerol synthetase (n-C18:1) | CTP + H+ + 1,2-dioctadec-11-enoyl-sn-glycerol 3-phosphate → CDP-1,2-dioctadec-11-enoylglycerol + Diphosphate | cytosol | 2.7.7.41 | WP_090229201.1 | -
Phosphatidylglycerol synthase (n-C18:1) | CDP-1,2-dioctadec-11-enoylglycerol + Glycerol 3-phosphate → CMP + H+ + Phosphatidylglycerophosphate (dioctadec-11-enoyl, n-C18:1) | cytosol | 2.7.8.5 | WP_046479741.1 or WP_090228058.1 | -
Phosphatidylserine syntase (n-C18:1) | CDP-1,2-dioctadec-11-enoylglycerol + L-Serine → CMP + H+ + Phosphatidylserine (dioctadec-11-enoyl, n-C18:1) | cytosol | 2.7.8.8 | - | -
Phosphatidylserine decarboxylase (n-C18:1) | H+ + Phosphatidylserine (dioctadec-11-enoyl, n-C18:1) → CO2 + Phosphatidylethanolamine (dioctadec-11-enoyl, n-C18:1) | cytosol | 4.1.1.65 | WP_046479618.1 | -
Diacylglycerol kinase (n-C12:0) | 1,2-Diacyl-sn-glycerol (didodecanoyl, n-C12:0) + ATP → ADP + H+ + 1,2-didodecanoyl-sn-glycerol 3-phosphate | cytosol | - | WP_090226329.1 | -
Diacylglycerol kinase (n-C14:0) | 1,2-Diacyl-sn-glycerol (ditetradecanoyl, n-C14:0) + ATP → ADP + H+ + 1,2-ditetradecanoyl-sn-glycerol 3-phosphate | cytosol | - | WP_090226329.1 | -
Diacylglycerol kinase (n-C14:1) | 1,2-Diacyl-sn-glycerol (ditetradec-7-enoyl, n-C14:1) + ATP → ADP + H+ + 1,2-ditetradec-7-enoyl-sn-glycerol 3-phosphate | cytosol | - | WP_090226329.1 | -
Diacylglycerol kinase (n-C16:0) | 1,2-Diacyl-sn-glycerol (dihexadecanoyl, n-C16:0) + ATP → ADP + H+ + 1,2-dihexadecanoyl-sn-glycerol 3-phosphate | cytosol | 2.7.1.107 | WP_090226329.1 | -
Diacylglycerol kinase (n-C16:1) | 1,2-Diacyl-sn-glycerol (dihexadec-9-enoyl, n-C16:1) + ATP → ADP + H+ + 1,2-dihexadec-9-enoyl-sn-glycerol 3-phosphate | cytosol | - | WP_090226329.1 | -
Diacylglycerol kinase (n-C18:0) | 1,2-Diacyl-sn-glycerol (dioctadecanoyl, n-C18:0) + ATP → ADP + H+ + 1,2-dioctadecanoyl-sn-glycerol 3-phosphate | cytosol | - | WP_090226329.1 | -
Diacylglycerol kinase (n-C18:1) | 1,2-Diacyl-sn-glycerol (dioctadec-11-enoyl, n-C18:1) + ATP → ADP + H+ + 1,2-dioctadec-11-enoyl-sn-glycerol 3-phosphate | cytosol | - | WP_090226329.1 | -
Lysophospholipase L2 (2-acylglycerophosphotidate, n-C16:0) | 2-hexadecanoyl-sn-glycerol 3-phosphate + H2O → Glycerol 3-phosphate + 2 H+ + Hexadecanoate (n-C16:0) | cytosol | 3.1.1.5 | WP_090225787.1 | -
Glycerol-3-phosphate dehydrogenase (NAD) | Glycerol 3-phosphate + NAD+ ⇌ Dihydroxyacetone phosphate + H+ + NADH | cytosol | 1.1.1.94 | WP_090226963.1 or WP_090227602.1 | -
2-acyl-glycerophospho-ethanolamine acyltransferase (n-C16:0) | 2-Acyl-sn-glycero-3-phosphoethanolamine (n-C16:0) + ATP + Hexadecanoate (n-C16:0) → AMP + Phosphatidylethanolamine (dihexadecanoyl, n-C16:0) + Diphosphate | cytosol | 2.3.1.40 | WP_090225792.1 or WP_090230818.1 | -
2-acyl-glycerophospho-glycerol acyltransferase (n-C16:0) | 2-Acyl-sn-glycero-3-phosphoglycerol (n-C16:0) + ATP + Hexadecanoate (n-C16:0) → AMP + Phosphatidylglycerol (dihexadecanoyl, n-C16:0) + Diphosphate | cytosol | - | WP_090225792.1 or WP_090230818.1 | -
Lysophospholipase L2 (2-acylglycerophosphoethanolamine, n-C12:0) | 2-Acyl-sn-glycero-3-phosphoethanolamine (n-C12:0) + H2O → Dodecanoate (n-C12:0) + Sn-Glycero-3-phosphoethanolamine + H+ | cytosol | - | WP_090225787.1 | -
2-acyl-glycerophospho-ethanolamine acyltransferase (n-C12:0) | 2-Acyl-sn-glycero-3-phosphoethanolamine (n-C12:0) + ATP + Dodecanoate (n-C12:0) → AMP + Phosphatidylethanolamine (didodecanoyl, n-C12:0) + Diphosphate | cytosol | - | WP_090225792.1 or WP_090230818.1 | -
2-acyl-glycerophospho-glycerol acyltransferase (n-C12:0) | 2-Acyl-sn-glycero-3-phosphoglycerol (n-C12:0) + ATP + Dodecanoate (n-C12:0) → AMP + Phosphatidylglycerol (didodecanoyl, n-C12:0) + Diphosphate | cytosol | - | WP_090225792.1 or WP_090230818.1 | -
Glycerophosphodiester phosphodiesterase (Glycerophosphoethanolamine) | Sn-Glycero-3-phosphoethanolamine + H2O → Ethanolamine + Glycerol 3-phosphate + H+ | cytosol | 3.1.4.46 | - | -
Lysophospholipase L2 (2-acylglycerophosphoethanolamine, n-C14:0) | 2-Acyl-sn-glycero-3-phosphoethanolamine (n-C14:0) + H2O → Sn-Glycero-3-phosphoethanolamine + H+ + Tetradecanoate (n-C14:0) | cytosol | - | WP_090225787.1 | -
2-acyl-glycerophospho-ethanolamine acyltransferase (n-C14:0) | 2-Acyl-sn-glycero-3-phosphoethanolamine (n-C14:0) + ATP + Tetradecanoate (n-C14:0) → AMP + Phosphatidylethanolamine (ditetradecanoyl, n-C14:0) + Diphosphate | cytosol | - | WP_090225792.1 or WP_090230818.1 | -
2-acyl-glycerophospho-glycerol acyltransferase (n-C14:0) | 2-Acyl-sn-glycero-3-phosphoglycerol (n-C14:0) + ATP + Tetradecanoate (n-C14:0) → AMP + Phosphatidylglycerol (ditetradecanoyl, n-C14:0) + Diphosphate | cytosol | - | WP_090225792.1 or WP_090230818.1 | -
Lysophospholipase L2 (2-acylglycerophosphoethanolamine, n-C14:1) | 2-Acyl-sn-glycero-3-phosphoethanolamine (n-C14:1) + H2O → Sn-Glycero-3-phosphoethanolamine + H+ + Tetradecenoate (n-C14:1) | cytosol | - | WP_090225787.1 | -
2-acyl-glycerophospho-ethanolamine acyltransferase (n-C14:1) | 2-Acyl-sn-glycero-3-phosphoethanolamine (n-C14:1) + ATP + Tetradecenoate (n-C14:1) → AMP + Phosphatidylethanolamine (ditetradec-7-enoyl, n-C14:1) + Diphosphate | cytosol | - | WP_090225792.1 or WP_090230818.1 | -
2-acyl-glycerophospho-glycerol acyltransferase (n-C14:1) | 2-Acyl-sn-glycero-3-phosphoglycerol (n-C14:1) + ATP + Tetradecenoate (n-C14:1) → AMP + Phosphatidylglycerol (ditetradec-7-enoyl, n-C14:1) + Diphosphate | cytosol | - | WP_090225792.1 or WP_090230818.1 | -
Lysophospholipase L2 (2-acylglycerophosphoethanolamine, n-C16:0) | 2-Acyl-sn-glycero-3-phosphoethanolamine (n-C16:0) + H2O → Sn-Glycero-3-phosphoethanolamine + H+ + Hexadecanoate (n-C16:0) | cytosol | 3.1.1.5 | WP_090225787.1 or WP_090230879.1 | -
Lysophospholipase L2 (2-acylglycerophosphoethanolamine, n-C16:1) | 2-Acyl-sn-glycero-3-phosphoethanolamine (n-C16:1) + H2O → Sn-Glycero-3-phosphoethanolamine + H+ + Hexadecenoate (n-C16:1) | cytosol | - | WP_090225787.1 | -
2-acyl-glycerophospho-ethanolamine acyltransferase (n-C16:1) | 2-Acyl-sn-glycero-3-phosphoethanolamine (n-C16:1) + ATP + Hexadecenoate (n-C16:1) → AMP + Phosphatidylethanolamine (dihexadec-9enoyl, n-C16:1) + Diphosphate | cytosol | - | WP_090225792.1 or WP_090230818.1 | -
2-acyl-glycerophospho-glycerol acyltransferase (n-C16:1) | 2-Acyl-sn-glycero-3-phosphoglycerol (n-C16:1) + ATP + Hexadecenoate (n-C16:1) → AMP + Phosphatidylglycerol (dihexadec-9-enoyl, n-C16:1) + Diphosphate | cytosol | - | WP_090225792.1 or WP_090230818.1 | -
Lysophospholipase L2 (2-acylglycerophosphoethanolamine, n-C18:0) | 2-Acyl-sn-glycero-3-phosphoethanolamine (n-C18:0) + H2O → Sn-Glycero-3-phosphoethanolamine + H+ + Octadecanoate (n-C18:0) | cytosol | 3.1.1.5 | WP_090225787.1 or WP_090230879.1 | -
2-acyl-glycerophospho-ethanolamine acyltransferase (n-C18:0) | 2-Acyl-sn-glycero-3-phosphoethanolamine (n-C18:0) + ATP + Octadecanoate (n-C18:0) → AMP + Phosphatidylethanolamine (dioctadecanoyl, n-C18:0) + Diphosphate | cytosol | 2.3.1.40 | WP_090225792.1 or WP_090230818.1 | -
2-acyl-glycerophospho-glycerol acyltransferase (n-C18:0) | 2-Acyl-sn-glycero-3-phosphoglycerol (n-C18:0) + ATP + Octadecanoate (n-C18:0) → AMP + Phosphatidylglycerol (dioctadecanoyl, n-C18:0) + Diphosphate | cytosol | - | WP_090225792.1 or WP_090230818.1 | -
Lysophospholipase L2 (2-acylglycerophosphoethanolamine, n-C18:1) | 2-Acyl-sn-glycero-3-phosphoethanolamine (n-C18:1) + H2O → Sn-Glycero-3-phosphoethanolamine + H+ + Octadecenoate (n-C18:1) | cytosol | - | WP_090225787.1 | -
2-acyl-glycerophospho-ethanolamine acyltransferase (n-C18:1) | 2-Acyl-sn-glycero-3-phosphoethanolamine (n-C18:1) + ATP + Octadecenoate (n-C18:1) → AMP + Phosphatidylethanolamine (dioctadec-11-enoyl, n-C18:1) + Diphosphate | cytosol | - | WP_090225792.1 or WP_090230818.1 | -
2-acyl-glycerophospho-glycerol acyltransferase (n-C18:1) | 2-Acyl-sn-glycero-3-phosphoglycerol (n-C18:1) + ATP + Octadecenoate (n-C18:1) → AMP + Phosphatidylglycerol (dioctadec-11-enoyl, n-C18:1) + Diphosphate | cytosol | - | WP_090225792.1 or WP_090230818.1 | -
Lysophospholipase L2 (2-acylglycerophosphoglycerol, n-C12:0) | 2-Acyl-sn-glycero-3-phosphoglycerol (n-C12:0) + H2O → Dodecanoate (n-C12:0) + Glycerophosphoglycerol + H+ | cytosol | - | WP_090225787.1 | -
Glycerophosphodiester phosphodiesterase (Glycerophosphoglycerol) | Glycerophosphoglycerol + H2O → Glycerol + Glycerol 3-phosphate + H+ | cytosol | 3.1.4.46 | - | -
Lysophospholipase L2 (2-acylglycerophosphoglycerol, n-C14:0) | 2-Acyl-sn-glycero-3-phosphoglycerol (n-C14:0) + H2O → Glycerophosphoglycerol + H+ + Tetradecanoate (n-C14:0) | cytosol | - | WP_090225787.1 | -
Lysophospholipase L2 (2-acylglycerophosphoglycerol, n-C14:1) | 2-Acyl-sn-glycero-3-phosphoglycerol (n-C14:1) + H2O → Glycerophosphoglycerol + H+ + Tetradecenoate (n-C14:1) | cytosol | - | WP_090225787.1 | -
Lysophospholipase L2 (2-acylglycerophosphoglycerol, n-C16:0) | 2-Acyl-sn-glycero-3-phosphoglycerol (n-C16:0) + H2O → Glycerophosphoglycerol + H+ + Hexadecanoate (n-C16:0) | cytosol | - | WP_090225787.1 | -
Lysophospholipase L2 (2-acylglycerophosphoglycerol, n-C16:1) | 2-Acyl-sn-glycero-3-phosphoglycerol (n-C16:1) + H2O → Glycerophosphoglycerol + H+ + Hexadecenoate (n-C16:1) | cytosol | - | WP_090225787.1 | -
Lysophospholipase L2 (2-acylglycerophosphoglycerol, n-C18:0) | 2-Acyl-sn-glycero-3-phosphoglycerol (n-C18:0) + H2O → Glycerophosphoglycerol + H+ + Octadecanoate (n-C18:0) | cytosol | - | WP_090225787.1 | -
Lysophospholipase L2 (2-acylglycerophosphoglycerol, n-C18:1) | 2-Acyl-sn-glycero-3-phosphoglycerol (n-C18:1) + H2O → Glycerophosphoglycerol + H+ + Octadecenoate (n-C18:1) | cytosol | - | WP_090225787.1 | -
Phosphatidate phosphatase (periplasmic, n-C12:0) | H2O + 1,2-didodecanoyl-sn-glycerol 3-phosphate → 1,2-Diacyl-sn-glycerol (didodecanoyl, n-C12:0) + Phosphate | periplasm | - | - | -
Phosphatidate phosphatase (periplasmic, n-C14:0) | H2O + 1,2-ditetradecanoyl-sn-glycerol 3-phosphate → 1,2-Diacyl-sn-glycerol (ditetradecanoyl, n-C14:0) + Phosphate | periplasm | - | - | -
Phosphatidate phosphatase (periplasmic, n-C14:1) | H2O + 1,2-ditetradec-7-enoyl-sn-glycerol 3-phosphate → 1,2-Diacyl-sn-glycerol (ditetradec-7-enoyl, n-C14:1) + Phosphate | periplasm | - | - | -
Phosphatidate phosphatase (periplasmic, n-C16:1) | H2O + 1,2-dihexadec-9-enoyl-sn-glycerol 3-phosphate → 1,2-Diacyl-sn-glycerol (dihexadec-9-enoyl, n-C16:1) + Phosphate | periplasm | - | - | -
Phosphatidate phosphatase (periplasmic, n-C18:0) | H2O + 1,2-dioctadecanoyl-sn-glycerol 3-phosphate → 1,2-Diacyl-sn-glycerol (dioctadecanoyl, n-C18:0) + Phosphate | periplasm | - | - | -
Phosphatidate phosphatase (periplasmic, n-C18:1) | H2O + 1,2-dioctadec-11-enoyl-sn-glycerol 3-phosphate → 1,2-Diacyl-sn-glycerol (dioctadec-11-enoyl, n-C18:1) + Phosphate | periplasm | - | - | -
Phosphatidylglycerol phosphate phosphatase (periplasm, n-C14:0) | H2O + Phosphatidylglycerophosphate (didodecanoyl, n-C12:0) → Phosphatidylglycerol (didodecanoyl, n-C12:0) + Phosphate | periplasm | 3.1.3.27 | - | -
Phospholipase A1 (phosphatidylglycerol, n-C12:0) (periplasm) | H2O + Phosphatidylglycerol (didodecanoyl, n-C12:0) → 2-Acyl-sn-glycero-3-phosphoglycerol (n-C12:0) + Dodecanoate (n-C12:0) + H+ | periplasm | - | - | -
Phosphatidylglycerol phosphate phosphatase (periplasm, n-C14:0) | H2O + Phosphatidylglycerophosphate (ditetradecanoyl, n-C14:0) → Phosphatidylglycerol (ditetradecanoyl, n-C14:0) + Phosphate | periplasm | - | - | -
Phospholipase A1 (phosphatidylglycerol, n-C14:0) (periplasm) | H2O + Phosphatidylglycerol (ditetradecanoyl, n-C14:0) → 2-Acyl-sn-glycero-3-phosphoglycerol (n-C14:0) + H+ + Tetradecanoate (n-C14:0) | periplasm | - | - | -
Phosphatidylglycerol phosphate phosphatase (periplasm, n-C14:1) | H2O + Phosphatidylglycerophosphate (ditetradec-7-enoyl, n-C14:1) → Phosphatidylglycerol (ditetradec-7-enoyl, n-C14:1) + Phosphate | periplasm | - | - | -
Phospholipase A1 (phosphatidylglycerol, n-C14:1) (periplasm) | H2O + Phosphatidylglycerol (ditetradec-7-enoyl, n-C14:1) → 2-Acyl-sn-glycero-3-phosphoglycerol (n-C14:1) + H+ + Tetradecenoate (n-C14:1) | periplasm | - | - | -
Phosphatidylglycerol phosphate phosphatase (periplasm, n-C16:0) | H2O + Phosphatidylglycerophosphate (dihexadecanoyl, n-C16:0) → Phosphatidylglycerol (dihexadecanoyl, n-C16:0) + Phosphate | periplasm | 3.1.3.27 | - | -
Phospholipase A1 (phosphatidylglycerol, n-C16:0) (periplasm) | H2O + Phosphatidylglycerol (dihexadecanoyl, n-C16:0) → 2-Acyl-sn-glycero-3-phosphoglycerol (n-C16:0) + H+ + Hexadecanoate (n-C16:0) | periplasm | - | - | -
Phosphatidylglycerol phosphate phosphatase (periplasm, n-C16:1) | H2O + Phosphatidylglycerophosphate (dihexadec-9-enoyl, n-C16:1) → Phosphatidylglycerol (dihexadec-9-enoyl, n-C16:1) + Phosphate | periplasm | 3.1.3.27 | - | -
Phospholipase A1 (phosphatidylglycerol, n-C16:1) (periplasm) | H2O + Phosphatidylglycerol (dihexadec-9-enoyl, n-C16:1) → 2-Acyl-sn-glycero-3-phosphoglycerol (n-C16:1) + H+ + Hexadecenoate (n-C16:1) | periplasm | - | - | -
Phosphatidylglycerol phosphate phosphatase (periplasm, n-C18:0) | H2O + Phosphatidylglycerophosphate (dioctadecanoyl, n-C18:0) → Phosphatidylglycerol (dioctadecanoyl, n-C18:0) + Phosphate | periplasm | 3.1.3.27 | - | -
Phospholipase A1 (phosphatidylglycerol, n-C18:0) (periplasm) | H2O + Phosphatidylglycerol (dioctadecanoyl, n-C18:0) → 2-Acyl-sn-glycero-3-phosphoglycerol (n-C18:0) + H+ + Octadecanoate (n-C18:0) | periplasm | - | - | -
Phosphatidylglycerol phosphate phosphatase (periplasm, n-C18:1) | H2O + Phosphatidylglycerophosphate (dioctadec-11-enoyl, n-C18:1) → Phosphatidylglycerol (dioctadec-11-enoyl, n-C18:1) + Phosphate | periplasm | 3.1.3.27 | - | -
Phospholipase A1 (phosphatidylglycerol, n-C18:1) (periplasm) | H2O + Phosphatidylglycerol (dioctadec-11-enoyl, n-C18:1) → 2-Acyl-sn-glycero-3-phosphoglycerol (n-C18:1) + H+ + Octadecenoate (n-C18:1) | periplasm | - | - | -
Phospholipase A1 (phosphatidate, n-C16:0) (periplasm) | H2O + 1,2-dihexadecanoyl-sn-glycerol 3-phosphate → 2-hexadecanoyl-sn-glycerol 3-phosphate + Hexadecanoate (n-C16:0) | periplasm | 3.1.1.32 | - | -
Phospholipase A1 (phosphatidylethanolamine, n-C12:0) (periplasm) | H2O + Phosphatidylethanolamine (didodecanoyl, n-C12:0) → 2-Acyl-sn-glycero-3-phosphoethanolamine (n-C12:0) + Dodecanoate (n-C12:0) + H+ | periplasm | - | - | -
Phospholipase A1 (phosphatidylethanolamine, n-C14:0) (periplasm) | H2O + Phosphatidylethanolamine (ditetradecanoyl, n-C14:0) → 2-Acyl-sn-glycero-3-phosphoethanolamine (n-C14:0) + H+ + Tetradecanoate (n-C14:0) | periplasm | - | - | -
Phospholipase A1 (phosphatidylethanolamine, n-C14:1) (periplasm) | H2O + Phosphatidylethanolamine (ditetradec-7-enoyl, n-C14:1) → 2-Acyl-sn-glycero-3-phosphoethanolamine (n-C14:1) + H+ + Tetradecenoate (n-C14:1) | periplasm | - | - | -
Phospholipase A1 (phosphatidylethanolamine, n-C16:0) (periplasm) | H2O + Phosphatidylethanolamine (dihexadecanoyl, n-C16:0) → 2-Acyl-sn-glycero-3-phosphoethanolamine (n-C16:0) + H+ + Hexadecanoate (n-C16:0) | periplasm | 3.1.1.32 | - | -
Phospholipase A1 (phosphatidylethanolamine, n-C16:1) (periplasm) | H2O + Phosphatidylethanolamine (dihexadec-9enoyl, n-C16:1) → 2-Acyl-sn-glycero-3-phosphoethanolamine (n-C16:1) + H+ + Hexadecenoate (n-C16:1) | periplasm | - | - | -
Phospholipase A1 (phosphatidylethanolamine, n-C18:0) (periplasm) | H2O + Phosphatidylethanolamine (dioctadecanoyl, n-C18:0) → 2-Acyl-sn-glycero-3-phosphoethanolamine (n-C18:0) + H+ + Octadecanoate (n-C18:0) | periplasm | 3.1.1.32 | - | -
Phospholipase A1 (phosphatidylethanolamine, n-C18:1) (periplasm) | H2O + Phosphatidylethanolamine (dioctadec-11-enoyl, n-C18:1) → 2-Acyl-sn-glycero-3-phosphoethanolamine (n-C18:1) + H+ + Octadecenoate (n-C18:1) | periplasm | - | - | -

Genes: WP_090225792.1, WP_090230818.1, WP_046479103.1, WP_046478571.1, WP_090225873.1, WP_090226485.1, WP_046475923.1, WP_090226329.1, WP_090229201.1, WP_090226963.1, WP_090227602.1, WP_090225787.1, WP_090230879.1, WP_046479741.1, WP_090228058.1, WP_046479618.1

Subsystem: Glycerophospholipid metabolism